RNA processing > pre-mRNA splicing > U6-associated LSm accessory ribonucleoprotein complex > component LSm2
Ananas comosus, MapMan bin assignment (PLAZA 5.0)

Identifier: 16.2.3.2
Parent bin: RNA processing > pre-mRNA splicing > U6-associated LSm accessory ribonucleoprotein complex

Genes assigned to this bin (1):
- Aco021439
